RNA biosynthesis > RNA polymerase II-dependent transcription > transcription initiation > TFIIh basal transcription factor complex > core module > component SSL1
Trifolium pratense, MapMan bin assignment (PLAZA 5.0)

Identifier: 15.3.3.5.1.2
Parent bin: RNA biosynthesis > RNA polymerase II-dependent transcription > transcription initiation > TFIIh basal transcription factor complex > core module

Genes assigned to this bin (1):
- TPR.G16093
